Organism: Arabidopsis thaliana
Source: MapMan bin assignment (Mercator4 X4, Ensembl Plants 39)

Genes assigned to this bin (1):
- HCF106 (Bacterial sec-independent translocation protein mttA/Hcf106)

MapMan bin: Protein translocation > chloroplast > thylakoid membrane Tat translocation system > Hcf106 component
Identifier: 23.1.6.3
Parent bin: Protein translocation > chloroplast > thylakoid membrane Tat translocation system
